A KEGG organism pathway
Organism: Metarhizium acridum (Eukaryotes > Fungi > Ascomycetes > Sordariomycetes)
Projected from a reference pathway through KEGG orthologs, so not all of it need apply to this organism.

Genes:
* J3458_014468 (19246781): ATP-binding cassette, subfamily C (CFTR/MRP), member 1 [K05665; EC 7.6.2.3]
* YCF1_1 (19246808): ATP-binding cassette, subfamily C (CFTR/MRP), member 1 [K05665; EC 7.6.2.3]
* J3458_019739 (19249190): ATP-binding cassette, subfamily C (CFTR/MRP), member 1 [K05665; EC 7.6.2.3]
* J3458_015624 (19251969): LMBR1 domain-containing protein 1 [K14617]

The pathway described above: Vitamin digestion and absorption - Metarhizium acridum
KEGG pathway maw04977
Class: Organismal Systems > Digestive system

Vitamins are a diverse and chemically unrelated group of organic substances that share a common feature of being essential for normal health and well-being. They catalyze numerous biochemical reactions. Because humans and other mammals cannot synthesize these compounds (except for some synthesis of niacin), they must obtain them from exogenous sources via intestinal absorption. Vitamins are classified based on their solubility in water or fat. Most of the water-soluble vitamins are transported across the small intestinal membrane by carrier-mediated mechanisms, but vitamin B12, cobalamin, is transported by a receptor-mediated mechanism. Intestinal absorption of fat-soluble vitamins requires all of the processes needed for fat absorption. After digestion, these vitamins and the products of pancreatic hydrolysis of triglycerides (TG) are emulsified by bile salts to form mixed micelles which are taken up by intestinal enterocytes and incorporated into chylomicrons (CM). CM are then secreted into the lymphatic system, and finally moves into the plasma.
